Protein lipoylation via endogenous pathway in Dyella jiangningensis

Class: Protein modification. Proteins placed by automatic annotation (unreviewed entries).

Sub-pathway: protein N(6)-(lipoyl)lysine from octanoyl-[acyl-carrier-protein]
Step 1 of 2: lipoyl(octanoyl) transferase (EC 2.3.1.181). Genes: lipB (CA260_02345, A0A328P3H0)
  octanoyl-[ACP] + L-lysyl-[protein] = N(6)-octanoyl-L-lysyl-[protein] + holo-[ACP] + H(+) [RHEA:17665]
Step 2 of 2: lipoyl synthase (EC 2.8.1.8). Genes: lipA (CA260_02350, A0A328P427)
  [[Fe-S] cluster scaffold protein carrying a second [4Fe-4S](2+) cluster] + N(6)-octanoyl-L-lysyl-[protein] + 2 oxidized [2Fe-2S]-[ferredoxin] + 2 S-adenosyl-L-methionine + 4 H(+) = [[Fe-S] cluster scaffold protein] + N(6)-[(R)-dihydrolipoyl]-L-lysyl-[protein] + 4 Fe(3+) + 2 hydrogen sulfide + 2 5'-deoxyadenosine + 2 L-methionine + 2 reduced [2Fe-2S]-[ferredoxin] [RHEA:16585]
